Protoporphyrin-IX biosynthesis in Halomicrobium zhouii

Class: Porphyrin-containing compound metabolism. Proteins placed by automatic annotation (unreviewed entries).

Sub-pathway: 5-aminolevulinate from L-glutamyl-tRNA(Glu)
Step 1 of 2: glutamyl-tRNA reductase (EC 1.2.1.70). Genes: hemA (SAMN05216559_1307, A0A1I6KRE0)
  (S)-4-amino-5-oxopentanoate + tRNA(Glu) + NADP(+) = L-glutamyl-tRNA(Glu) + NADPH + H(+) [RHEA:12344]
Step 2 of 2: glutamate-1-semialdehyde 2,1-aminomutase (EC 5.4.3.8). Genes: hemL (SAMN05216559_0063, A0A1I6K266)
  (S)-4-amino-5-oxopentanoate = 5-aminolevulinate [RHEA:14265]

Sub-pathway: coproporphyrinogen-III from 5-aminolevulinate
Step 1 of 4: porphobilinogen synthase (EC 4.2.1.24). Genes: SAMN05216559_0440 (A0A1I6KAJ5)
  2 5-aminolevulinate = porphobilinogen + 2 H2O + H(+) [RHEA:24064]
